Lipid IV(A) biosynthesis in Thermoflavifilum aggregans

Class: Glycolipid biosynthesis. Proteins placed by automatic annotation (unreviewed entries).

Sub-pathway: lipid IV(A) from (3R)-3-hydroxytetradecanoyl-[acyl-carrier-protein] and UDP-N-acetyl-alpha-D-glucosamine
Step 2 of 6: UDP-3-O-acyl-N-acetylglucosamine deacetylase (EC 3.5.1.108); 3-hydroxyacyl-[acyl-carrier-protein] dehydratase (EC 4.2.1.59). Genes: lpxC (BXY57_0705, A0A2M9CT83)
  a UDP-3-O-[(3R)-3-hydroxyacyl]-N-acetyl-alpha-D-glucosamine + H2O = a UDP-3-O-[(3R)-3-hydroxyacyl]-alpha-D-glucosamine + acetate [RHEA:67816]
  a (3R)-hydroxyacyl-[ACP] = a (2E)-enoyl-[ACP] + H2O [RHEA:13097]
Step 6 of 6: tetraacyldisaccharide 4'-kinase (EC 2.7.1.130). Genes: lpxK (BXY57_1842, A0A2M9CWF9)
  a lipid A disaccharide + ATP = a lipid IVA + ADP + H(+) [RHEA:67840]
